XMP biosynthesis via de novo pathway in Caloramator proteoclasticus DSM 10124

Class: Purine metabolism. Proteins placed by automatic annotation (unreviewed entries).

Sub-pathway: XMP from IMP
Step 1 of 1: IMP dehydrogenase (EC 1.1.1.205). Genes: guaB (SAMN02746091_02633, A0A1M5C2L5)
  IMP + NAD(+) + H2O = XMP + NADH + H(+) [RHEA:11708]
